Organism: Setaria viridis
Source: PlantRegMap
Method: promoter scan with the factor's binding motif, no further support

Genes with the motif in their promoter (1142):
Sevir.2G322300 Sevir.6G065900 Sevir.2G417800 Sevir.5G033900 Sevir.9G052800 Sevir.7G086200 Sevir.3G036700 Sevir.9G128500 Sevir.3G140500 Sevir.2G052100 Sevir.9G563900 Sevir.1G370300 Sevir.7G098000 Sevir.3G265000 Sevir.2G121400 Sevir.4G243700 Sevir.8G092500 Sevir.4G047500 Sevir.6G211800 Sevir.4G068500 Sevir.6G229300 Sevir.1G294300 Sevir.8G256500 Sevir.5G374800 Sevir.5G447800
Sevir.5G194800 Sevir.9G498000 Sevir.2G202800 Sevir.2G160900 Sevir.9G284700 Sevir.2G446900 Sevir.3G415400 Sevir.4G026000 Sevir.9G430600 Sevir.9G219000 Sevir.2G168600 Sevir.7G317000 Sevir.9G532900 Sevir.5G433300 Sevir.2G348300 Sevir.6G051600 Sevir.6G155400 Sevir.3G211100 Sevir.6G224600 Sevir.5G117600 Sevir.1G215100 Sevir.4G040900 Sevir.2G254300 Sevir.6G246100 Sevir.6G090500
Sevir.8G047800 Sevir.6G190500 Sevir.8G218000 Sevir.3G087300 Sevir.7G264100 Sevir.8G232300 Sevir.3G301900 Sevir.9G281900 Sevir.5G143900 Sevir.7G263600 Sevir.2G222200 Sevir.3G225200 Sevir.6G195100 Sevir.5G173000 Sevir.5G119700 Sevir.4G163300 Sevir.3G215200 Sevir.4G189700 Sevir.9G306100 Sevir.3G314800 Sevir.5G221600 Sevir.2G159300 Sevir.6G158900 Sevir.2G182800 Sevir.2G350200
Sevir.9G426300 Sevir.8G060700 Sevir.8G143000 Sevir.9G212500 Sevir.7G272200 Sevir.6G113700 Sevir.2G077000 Sevir.1G047700 Sevir.7G195000 Sevir.6G175200 Sevir.9G102100 Sevir.8G043400 Sevir.3G114800 Sevir.9G147900 Sevir.5G048200 Sevir.9G477000 Sevir.5G023600 Sevir.4G022500 Sevir.1G025400 Sevir.1G052900 Sevir.2G235800 Sevir.6G091300 Sevir.8G156600 Sevir.9G376400 Sevir.9G531400
Sevir.3G024100 Sevir.6G040400 Sevir.4G249300 Sevir.8G167500 Sevir.7G172800 Sevir.2G124500 Sevir.2G206300 Sevir.4G202400 Sevir.6G179100 Sevir.3G410300 Sevir.3G353500 Sevir.1G165200 Sevir.9G401600 Sevir.6G012900 Sevir.6G222100 Sevir.7G121500 Sevir.9G265900 Sevir.1G293800 Sevir.7G022700 Sevir.6G068400 Sevir.6G107500 Sevir.9G460600 Sevir.5G010300 Sevir.7G238000 Sevir.5G476900
Sevir.4G265200 Sevir.5G471500 Sevir.2G340600 Sevir.8G052400 Sevir.9G177000 Sevir.6G006200 Sevir.2G074000 Sevir.6G000400 Sevir.2G162000 Sevir.5G386200 Sevir.6G221900 Sevir.5G477000 Sevir.7G070200 Sevir.9G237900 Sevir.5G441000 Sevir.3G004400 Sevir.2G261400 Sevir.4G044500 Sevir.6G188100 Sevir.4G163200 Sevir.5G041500 Sevir.2G287800 Sevir.5G283100 Sevir.8G158200 Sevir.3G181300
Sevir.6G227700 Sevir.6G056300 Sevir.1G365800 Sevir.5G258800 Sevir.9G248500 Sevir.5G087000 Sevir.7G281600 Sevir.1G163900 Sevir.3G264300 Sevir.5G279700 Sevir.9G502000 Sevir.7G062500 Sevir.5G003700 Sevir.1G149400 Sevir.6G032300 Sevir.5G096400 Sevir.5G149700 Sevir.3G195300 Sevir.5G096500 Sevir.5G445500 Sevir.2G048600 Sevir.9G107100 Sevir.2G369400 Sevir.2G228800 Sevir.2G155400
Sevir.4G011100 Sevir.1G148600 Sevir.3G038300 Sevir.1G206200 Sevir.3G273800 Sevir.2G084700 Sevir.6G253000 Sevir.3G046200 Sevir.7G153400 Sevir.6G027500 Sevir.9G302200 Sevir.4G219400 Sevir.4G098400 Sevir.1G112100 Sevir.3G296900 Sevir.8G075600 Sevir.9G282700 Sevir.5G431800 Sevir.2G295400 Sevir.7G243000 Sevir.3G320500 Sevir.2G411500 Sevir.4G147100 Sevir.5G046900 Sevir.4G017600
Sevir.7G113300 Sevir.2G133700 Sevir.5G218900 Sevir.8G104000 Sevir.3G352800 Sevir.6G027700 Sevir.1G054200 Sevir.7G020300 Sevir.5G291400 Sevir.7G127900 Sevir.8G126100 Sevir.8G103600 Sevir.7G228700 Sevir.3G168600 Sevir.4G238200 Sevir.2G066400 Sevir.2G347000 Sevir.9G190200 Sevir.1G384800 Sevir.5G121800 Sevir.4G285400 Sevir.7G105100 Sevir.3G111900 Sevir.1G261500 Sevir.2G139200
Sevir.5G060600 Sevir.1G337200 Sevir.4G155900 Sevir.4G029700 Sevir.1G182500 Sevir.7G004900 Sevir.2G170100 Sevir.2G310300 Sevir.5G179900 Sevir.7G166400 Sevir.3G223700 Sevir.9G560900 Sevir.6G043400 Sevir.9G172500 Sevir.1G037800 Sevir.2G073700 Sevir.9G406300 Sevir.3G332900 Sevir.1G102000 Sevir.1G061800 Sevir.2G387100 Sevir.8G144000 Sevir.1G216500 Sevir.1G179400 Sevir.2G216000
Sevir.1G331300 Sevir.2G032900 Sevir.8G212400 Sevir.5G029100 Sevir.2G333900 Sevir.9G432800 Sevir.6G108800 Sevir.3G325200 Sevir.1G152400 Sevir.7G135200 Sevir.9G467100 Sevir.1G159700 Sevir.5G020700 Sevir.6G182000 Sevir.5G313800 Sevir.6G189200 Sevir.2G217100 Sevir.5G050800 Sevir.5G407800 Sevir.8G207100 Sevir.8G046600 Sevir.7G000200 Sevir.2G410300 Sevir.9G172700 Sevir.3G171500
Sevir.5G180500 Sevir.9G055800 Sevir.1G113400 Sevir.9G261400 Sevir.5G249800 Sevir.5G048500 Sevir.9G204700 Sevir.5G327100 Sevir.5G109300 Sevir.4G195700 Sevir.6G163100 Sevir.5G167100 Sevir.5G407300 Sevir.7G114600 Sevir.4G236800 Sevir.9G290300 Sevir.9G151900 Sevir.5G346500 Sevir.6G233200 Sevir.7G063000 Sevir.1G143400 Sevir.9G152900 Sevir.9G549100 Sevir.4G100100 Sevir.2G359100
Sevir.5G105200 Sevir.7G286900 Sevir.9G232900 Sevir.9G459200 Sevir.5G409400 Sevir.5G316100 Sevir.2G161700 Sevir.2G434900 Sevir.1G160200 Sevir.5G137700 Sevir.2G066900 Sevir.2G067600 Sevir.9G348600 Sevir.8G143900 Sevir.4G076900 Sevir.6G222400 Sevir.5G313900 Sevir.1G098100 Sevir.4G231800 Sevir.9G099300 Sevir.4G042500 Sevir.1G041600 Sevir.9G014100 Sevir.6G178600 Sevir.8G234300
Sevir.3G220700 Sevir.3G290000 Sevir.9G100400 Sevir.3G229200 Sevir.4G187900 Sevir.5G098400 Sevir.4G187400 Sevir.3G148200 Sevir.2G007600 Sevir.8G054200 Sevir.9G266500 Sevir.3G079400 Sevir.3G295600 Sevir.8G188900 Sevir.1G172000 Sevir.7G275000 Sevir.2G088600 Sevir.6G150400 Sevir.1G094500 Sevir.5G048600 Sevir.6G212800 Sevir.5G464500 Sevir.6G240100 Sevir.1G224100 Sevir.9G042400
Sevir.3G419600 Sevir.2G119900 Sevir.2G156800 Sevir.2G171200 Sevir.7G001100 Sevir.5G110100 Sevir.7G009200 Sevir.3G172700 Sevir.8G187900 Sevir.2G262900 Sevir.6G149500 Sevir.2G185400 Sevir.2G092300 Sevir.8G096400 Sevir.3G310300 Sevir.7G065900 Sevir.2G020200 Sevir.7G027900 Sevir.7G054800 Sevir.5G421300 Sevir.2G084400 Sevir.1G126200 Sevir.2G020700 Sevir.7G222200 Sevir.5G000800
Sevir.3G217700 Sevir.4G121400 Sevir.3G227600 Sevir.8G037600 Sevir.5G113900 Sevir.9G196400 Sevir.8G114900 Sevir.4G053400 Sevir.2G186700 Sevir.9G378500 Sevir.J003500 Sevir.1G344900 Sevir.7G203700 Sevir.5G258500 Sevir.3G099900 Sevir.2G235700 Sevir.3G173600 Sevir.5G193900 Sevir.7G277800 Sevir.2G237500 Sevir.8G014500 Sevir.9G556400 Sevir.2G135000 Sevir.9G213500 Sevir.2G421800
Sevir.9G459900 Sevir.3G105200 Sevir.3G335200 Sevir.6G167200 Sevir.2G018400 Sevir.2G123300 Sevir.3G020700 Sevir.4G003700 Sevir.9G419700 Sevir.3G040700 Sevir.3G058100 Sevir.4G002700 Sevir.9G043300 Sevir.8G209500 Sevir.9G082000 Sevir.7G003300 Sevir.7G174700 Sevir.7G170600 Sevir.9G047200 Sevir.7G195700 Sevir.5G420800 Sevir.5G231700 Sevir.6G215800 Sevir.9G337600 Sevir.9G547500
Sevir.4G242000 Sevir.9G426900 Sevir.1G166700 Sevir.6G202700 Sevir.8G141600 Sevir.5G126400 Sevir.4G024100 Sevir.4G088700 Sevir.7G165100 Sevir.9G499600 Sevir.1G385400 Sevir.5G140500 Sevir.9G496100 Sevir.9G268100 Sevir.1G141300 Sevir.1G342500 Sevir.2G055000 Sevir.2G433300 Sevir.4G125400 Sevir.1G296300 Sevir.2G064600 Sevir.5G459400 Sevir.9G059300 Sevir.5G172000 Sevir.8G021400
Sevir.8G014700 Sevir.6G046100 Sevir.9G555200 Sevir.4G169400 Sevir.9G428800 Sevir.7G158400 Sevir.8G089900 Sevir.1G262700 Sevir.3G420900 Sevir.4G237500 Sevir.6G131000 Sevir.5G373600 Sevir.9G073100 Sevir.2G032700 Sevir.8G012500 Sevir.2G313600 Sevir.7G129900 Sevir.6G054500 Sevir.2G150300 Sevir.4G222500 Sevir.9G110500 Sevir.9G408800 Sevir.3G319800 Sevir.1G343600 Sevir.5G337800
Sevir.1G088000 Sevir.9G032400 Sevir.5G235100 Sevir.4G099500 Sevir.4G011000 Sevir.8G196500 Sevir.9G106900 Sevir.2G219400 Sevir.6G187800 Sevir.2G424800 Sevir.8G040900 Sevir.4G076200 Sevir.5G009400 Sevir.4G000800 Sevir.7G005200 Sevir.2G245100 Sevir.7G032600 Sevir.4G287400 Sevir.2G323300 Sevir.3G112300 Sevir.2G090100 Sevir.4G074400 Sevir.3G279000 Sevir.1G117400 Sevir.1G088200
Sevir.4G032400 Sevir.3G028100 Sevir.2G364400 Sevir.5G216300 Sevir.3G199200 Sevir.9G255800 Sevir.1G299700 Sevir.4G245300 Sevir.2G148300 Sevir.5G052400 Sevir.1G265100 Sevir.9G536300 Sevir.9G393100 Sevir.4G152000 Sevir.5G206900 Sevir.2G005900 Sevir.7G068900 Sevir.4G059100 Sevir.8G032600 Sevir.6G087800 Sevir.7G133700 Sevir.1G079100 Sevir.2G018600 Sevir.9G085000 Sevir.5G120800
Sevir.8G112700 Sevir.1G348300 Sevir.3G405900 Sevir.8G156800 Sevir.2G192600 Sevir.1G110000 Sevir.6G078700 Sevir.1G025600 Sevir.3G058500 Sevir.8G165900 Sevir.7G284800 Sevir.9G006000 Sevir.5G281800 Sevir.6G204800 Sevir.3G422800 Sevir.9G386900 Sevir.6G117400 Sevir.3G272500 Sevir.4G280800 Sevir.5G248000 Sevir.1G172700 Sevir.1G132800 Sevir.7G031200 Sevir.1G166000 Sevir.8G262200
Sevir.6G009900 Sevir.5G406000 Sevir.4G271900 Sevir.9G504600 Sevir.5G131900 Sevir.8G094800 Sevir.8G120000 Sevir.9G489600 Sevir.1G280400 Sevir.3G135500 Sevir.9G467000 Sevir.3G404400 Sevir.5G393900 Sevir.4G189900 Sevir.1G052800 Sevir.9G566100 Sevir.5G427500 Sevir.7G091800 Sevir.8G146600 Sevir.9G243200 Sevir.9G274200 Sevir.5G351900 Sevir.7G255100 Sevir.5G052000 Sevir.4G180500
Sevir.8G131700 Sevir.5G055600 Sevir.1G023900 Sevir.5G151500 Sevir.2G339900 Sevir.7G200300 Sevir.4G012500 Sevir.3G369400 Sevir.4G264700 Sevir.6G161100 Sevir.6G025500 Sevir.5G409300 Sevir.9G458000 Sevir.7G141000 Sevir.9G573300 Sevir.4G284300 Sevir.9G309200 Sevir.5G071300 Sevir.5G022400 Sevir.4G118900 Sevir.4G106600 Sevir.7G131400 Sevir.8G208800 Sevir.2G129400 Sevir.9G530700
Sevir.2G133500 Sevir.2G332100 Sevir.9G407900 Sevir.7G044400 Sevir.8G258100 Sevir.3G172100 Sevir.6G094500 Sevir.2G081800 Sevir.5G394000 Sevir.9G348700 Sevir.8G118800 Sevir.5G019600 Sevir.5G323000 Sevir.6G057600 Sevir.5G042200 Sevir.3G195000 Sevir.1G052700 Sevir.5G417500 Sevir.7G279300 Sevir.7G299600 Sevir.3G414400 Sevir.9G139200 Sevir.4G220300 Sevir.3G215400 Sevir.2G362300
Sevir.4G004500 Sevir.4G200400 Sevir.9G578100 Sevir.2G105100 Sevir.4G107800 Sevir.9G177400 Sevir.5G114600 Sevir.3G307600 Sevir.4G217100 Sevir.5G321400 Sevir.6G182600 Sevir.3G067200 Sevir.9G378300 Sevir.9G220200 Sevir.2G427200 Sevir.5G091900 Sevir.3G175300 Sevir.6G204500 Sevir.5G268000 Sevir.9G397000 Sevir.8G091200 Sevir.9G183400 Sevir.9G218700 Sevir.5G416700 Sevir.7G045600
Sevir.2G177600 Sevir.2G177300 Sevir.1G190600 Sevir.6G121900 Sevir.2G249700 Sevir.9G077500 Sevir.1G194600 Sevir.3G307100 Sevir.8G060800 Sevir.6G024600 Sevir.3G391400 Sevir.7G087300 Sevir.9G091300 Sevir.1G232300 Sevir.8G135500 Sevir.7G309000 Sevir.3G180900 Sevir.2G055300 Sevir.5G241800 Sevir.3G231800 Sevir.5G109400 Sevir.4G180100 Sevir.4G125700 Sevir.4G142100 Sevir.9G488800
Sevir.9G504700 Sevir.4G166300 Sevir.6G147200 Sevir.7G278100 Sevir.5G241500 Sevir.1G063400 Sevir.2G368200 Sevir.4G000700 Sevir.7G002700 Sevir.3G157500 Sevir.9G399000 Sevir.1G164500 Sevir.9G565400 Sevir.1G171800 Sevir.6G027200 Sevir.9G109000 Sevir.4G292300 Sevir.7G290800 Sevir.9G373100 Sevir.7G294000 Sevir.3G058400 Sevir.2G191900 Sevir.4G165400 Sevir.3G067900 Sevir.1G018400
Sevir.1G264800 Sevir.1G186500 Sevir.2G147400 Sevir.5G391100 Sevir.6G120800 Sevir.2G098800 Sevir.7G021800 Sevir.8G111200 Sevir.3G315800 Sevir.9G045000 Sevir.1G185100 Sevir.7G278600 Sevir.9G237600 Sevir.4G176500 Sevir.6G190300 Sevir.9G157100 Sevir.9G082200 Sevir.5G115000 Sevir.3G393700 Sevir.7G188700 Sevir.1G146600 Sevir.5G012000 Sevir.3G219300 Sevir.2G389900 Sevir.4G285000
Sevir.3G337600 Sevir.2G065800 Sevir.1G004000 Sevir.5G349600 Sevir.8G017000 Sevir.6G093300 Sevir.9G406200 Sevir.7G016100 Sevir.9G168000 Sevir.9G221100 Sevir.2G230500 Sevir.9G014700 Sevir.4G042400 Sevir.3G203400 Sevir.3G369300 Sevir.2G105800 Sevir.4G272300 Sevir.5G206400 Sevir.3G122500 Sevir.2G378200 Sevir.5G186600 Sevir.1G059700 Sevir.1G111200 Sevir.9G309600 Sevir.1G218500
Sevir.9G540700 Sevir.4G146300 Sevir.9G256300 Sevir.5G120300 Sevir.5G099100 Sevir.2G035800 Sevir.5G032000 Sevir.2G172200 Sevir.2G221700 Sevir.2G227800 Sevir.7G101400 Sevir.6G065500 Sevir.9G072500 Sevir.6G058700 Sevir.9G315300 Sevir.2G114000 Sevir.9G160100 Sevir.9G308800 Sevir.3G045100 Sevir.8G128700 Sevir.9G331700 Sevir.7G201500 Sevir.1G319600 Sevir.5G407100 Sevir.1G071400
Sevir.6G046700 Sevir.8G195900 Sevir.9G105100 Sevir.2G208500 Sevir.6G217200 Sevir.9G015900 Sevir.4G001400 Sevir.1G009700 Sevir.1G012600 Sevir.8G111500 Sevir.7G022400 Sevir.6G071700 Sevir.9G538000 Sevir.3G275300 Sevir.3G197900 Sevir.9G075300 Sevir.6G097900 Sevir.9G411500 Sevir.9G353600 Sevir.9G393000 Sevir.1G173700 Sevir.5G012800 Sevir.2G191200 Sevir.3G259000 Sevir.4G294800
Sevir.4G002800 Sevir.7G075000 Sevir.2G374800 Sevir.8G213300 Sevir.1G314400 Sevir.9G422400 Sevir.3G397600 Sevir.7G016200 Sevir.3G276000 Sevir.6G089700 Sevir.3G239500 Sevir.4G304100 Sevir.1G086400 Sevir.J006700 Sevir.8G198600 Sevir.9G378600 Sevir.9G298500 Sevir.5G370500 Sevir.7G076800 Sevir.9G435500 Sevir.6G257000 Sevir.2G155100 Sevir.5G277900 Sevir.4G242500 Sevir.5G091000
Sevir.1G382700 Sevir.9G496500 Sevir.1G303900 Sevir.1G213600 Sevir.2G016900 Sevir.5G359300 Sevir.8G017500 Sevir.6G125400 Sevir.8G133900 Sevir.3G292100 Sevir.1G354600 Sevir.8G054000 Sevir.5G405500 Sevir.9G239700 Sevir.4G292800 Sevir.J000200 Sevir.8G048200 Sevir.6G187500 Sevir.9G529100 Sevir.3G266800 Sevir.3G086600 Sevir.3G164400 Sevir.8G235300 Sevir.8G200900 Sevir.4G288600
Sevir.7G205100 Sevir.5G441800 Sevir.7G193000 Sevir.1G045300 Sevir.1G215900 Sevir.3G366200 Sevir.6G048600 Sevir.9G285000 Sevir.7G253300 Sevir.4G169600 Sevir.9G238000 Sevir.1G234600 Sevir.7G153800 Sevir.6G167800 Sevir.3G087000 Sevir.6G020300 Sevir.8G135200 Sevir.9G058400 Sevir.9G040000 Sevir.6G042300 Sevir.1G145500 Sevir.1G324600 Sevir.9G332500 Sevir.9G346000 Sevir.5G192100
Sevir.4G297100 Sevir.2G386000 Sevir.3G397700 Sevir.2G218200 Sevir.8G261800 Sevir.3G094500 Sevir.5G159800 Sevir.1G208700 Sevir.2G183600 Sevir.3G072300 Sevir.5G400300 Sevir.3G325400 Sevir.7G305600 Sevir.3G001100 Sevir.3G424900 Sevir.3G194700 Sevir.2G371200 Sevir.3G373200 Sevir.1G192300 Sevir.7G041900 Sevir.3G336700 Sevir.8G262300 Sevir.3G009800 Sevir.8G257300 Sevir.9G543400
Sevir.2G376700 Sevir.5G205800 Sevir.9G391700 Sevir.3G205000 Sevir.9G551400 Sevir.4G231700 Sevir.5G389000 Sevir.9G274700 Sevir.8G036100 Sevir.3G164500 Sevir.2G107200 Sevir.3G239100 Sevir.4G085900 Sevir.3G193600 Sevir.2G011000 Sevir.7G071700 Sevir.9G248800 Sevir.6G181800 Sevir.7G105500 Sevir.3G217900 Sevir.7G031000 Sevir.9G006100 Sevir.5G352400 Sevir.9G466500 Sevir.5G080500
Sevir.3G111700 Sevir.3G167100 Sevir.3G034500 Sevir.7G065500 Sevir.7G008400 Sevir.1G162400 Sevir.5G185400 Sevir.6G125600 Sevir.1G001500 Sevir.3G134600 Sevir.7G039500 Sevir.2G110200 Sevir.4G262800 Sevir.9G571200 Sevir.8G148900 Sevir.1G173200 Sevir.3G331100 Sevir.9G269700 Sevir.5G192300 Sevir.9G296700 Sevir.5G429100 Sevir.9G325300 Sevir.1G008800 Sevir.2G226000 Sevir.2G042000
Sevir.3G186100 Sevir.2G301200 Sevir.7G092400 Sevir.9G577400 Sevir.4G254800 Sevir.7G340200 Sevir.2G097500 Sevir.8G011100 Sevir.9G100600 Sevir.6G229700 Sevir.5G398900 Sevir.8G072900 Sevir.9G347500 Sevir.4G267000 Sevir.2G364600 Sevir.6G103900 Sevir.3G331400 Sevir.5G019500 Sevir.9G159900 Sevir.9G356000 Sevir.4G025800 Sevir.4G190300 Sevir.3G084800 Sevir.1G213300 Sevir.4G073900
Sevir.5G313700 Sevir.1G220900 Sevir.9G392300 Sevir.9G486000 Sevir.3G409000 Sevir.6G006300 Sevir.8G094200 Sevir.7G041100 Sevir.1G139900 Sevir.8G229300 Sevir.5G471400 Sevir.9G570900 Sevir.2G173400 Sevir.7G284000 Sevir.9G249200 Sevir.4G266300 Sevir.5G207600 Sevir.4G066300 Sevir.8G260500 Sevir.8G107000 Sevir.7G050900 Sevir.5G323100 Sevir.9G567300 Sevir.6G034000 Sevir.3G292400
Sevir.7G151800 Sevir.5G009600 Sevir.4G193100 Sevir.1G289800 Sevir.2G076900 Sevir.5G058600 Sevir.1G046600 Sevir.9G081300 Sevir.2G140700 Sevir.7G314400 Sevir.9G375200 Sevir.7G075800 Sevir.4G208500 Sevir.2G089100 Sevir.8G058600 Sevir.7G040300 Sevir.4G304900 Sevir.8G002300 Sevir.3G188600 Sevir.5G318100 Sevir.9G239900 Sevir.9G367500 Sevir.4G296100 Sevir.3G073000 Sevir.4G013700
Sevir.2G009100 Sevir.8G141100 Sevir.4G086300 Sevir.7G080400 Sevir.1G295600 Sevir.7G076500 Sevir.8G088900 Sevir.9G108600 Sevir.6G059500 Sevir.9G579800 Sevir.9G204100 Sevir.2G177200 Sevir.9G366000 Sevir.3G078000 Sevir.4G279400 Sevir.7G055600 Sevir.3G303700 Sevir.9G399300 Sevir.8G261700 Sevir.6G101300 Sevir.3G312000 Sevir.8G145400 Sevir.5G046400 Sevir.1G097300 Sevir.6G110100
Sevir.1G069600 Sevir.9G435000 Sevir.4G286500 Sevir.6G069300 Sevir.9G239300 Sevir.1G250900 Sevir.1G082400 Sevir.7G256500 Sevir.8G054800 Sevir.6G130800 Sevir.8G202800 Sevir.9G506600 Sevir.3G370700 Sevir.7G040200 Sevir.3G228400 Sevir.7G046200 Sevir.9G140400 Sevir.1G353300 Sevir.8G219900 Sevir.9G221300 Sevir.7G062900 Sevir.5G192200 Sevir.2G247800 Sevir.9G016000 Sevir.2G254100
Sevir.1G061300 Sevir.7G322000 Sevir.9G342800 Sevir.6G062600 Sevir.9G386700 Sevir.9G011400 Sevir.3G379100 Sevir.8G099400 Sevir.9G025500 Sevir.6G221400 Sevir.5G047300 Sevir.1G339300 Sevir.1G240000 Sevir.2G097100 Sevir.7G069900 Sevir.2G266300 Sevir.9G162900 Sevir.6G104100 Sevir.3G186600 Sevir.1G061000 Sevir.3G147900 Sevir.6G032000 Sevir.5G131200 Sevir.8G168300 Sevir.4G010400
Sevir.9G313300 Sevir.3G164700 Sevir.3G116900 Sevir.7G311600 Sevir.2G164200 Sevir.5G369200 Sevir.1G114900 Sevir.8G162100 Sevir.3G396200 Sevir.2G167000 Sevir.2G420100 Sevir.4G180000 Sevir.9G182000 Sevir.6G064900 Sevir.4G282200 Sevir.3G298200 Sevir.2G342200 Sevir.8G135600 Sevir.3G303000 Sevir.5G016300 Sevir.9G258800 Sevir.4G136200 Sevir.9G374000 Sevir.9G554900 Sevir.5G010000
Sevir.8G219000 Sevir.7G321400 Sevir.3G168700 Sevir.9G013900 Sevir.9G168400 Sevir.5G092300 Sevir.7G296900 Sevir.7G028000 Sevir.3G037300 Sevir.2G151400 Sevir.5G072400 Sevir.6G144600 Sevir.3G184700 Sevir.6G098700 Sevir.3G217200 Sevir.3G070200 Sevir.7G063900

Regulon: Sevir.3G227500 targets
